IAA biosynthesis I

Organism: Saccharum spontaneum
Source: Plant Reactome R-SSP-1119486; GO: obsolete indoleacetic acid biosynthetic process via tryptophan (GO:0009848)

Inferred computationally, by protein orthology, from the curated rice pathway; names of forms and residue numbers follow that pathway's proteins.

Parent pathway: Hormone signaling, transport, and metabolism

Steps, following the curated links (steps without a link are placed after those that make their inputs):

Step 1. Tryptophan aminotransferase
Reaction: 2OG + L-Trp → L-Glu + indole-3-pyruvate
Compartment: cytosol
Enzyme or catalyst: Homologues of Tryptophan aminotransferase (LOC_OS01G07500.1), L-tryptophan:2-oxoglutarate transaminase activity (EC 2.6.1.27)
Where:
  2OG = 2-oxoglutarate(2-)
  L-Trp = L-tryptophan zwitterion
  L-Glu = L-glutamate(1-)
  indole-3-pyruvate = 3-(indol-3-yl)pyruvic acid
  Homologues of Tryptophan aminotransferase (LOC_OS01G07500.1) = any of Sspon.03G0036240-1B, Sspon.03G0036240-3D
Followed by: step 2

Step 2. Indole-3-pyruvate decarboxylase
Reaction: indole-3-pyruvate → CO2 + indole acetaldehyde
Compartment: cytosol
Enzyme or catalyst: Indole-3-pyruvic acid decarboxylase, indolepyruvate decarboxylase activity (EC 4.1.1.74)
Where:
  indole acetaldehyde = indol-3-ylacetaldehyde
  Indole-3-pyruvic acid decarboxylase = any of Homologues of Indole-3-pyruvic acid decarboxylase (LOC_OS07G49250.1), Homologues of tartronate-semialdehyde synthase, Homologues of Indole-3-pyruvic acid decarboxylase (LOC_OS03G18220.1), Sspon.07G0005790-2B
  Homologues of Indole-3-pyruvic acid decarboxylase (LOC_OS07G49250.1) = any of Sspon.02G0046300-2D, Sspon.02G0046300-1C, Sspon.02G0046300-1P
  Homologues of tartronate-semialdehyde synthase = any of Sspon.03G0021200-3C, Sspon.03G0021200-1A, Sspon.03G0021200-2B
  Homologues of Indole-3-pyruvic acid decarboxylase (LOC_OS03G18220.1) = any of Sspon.01G0052330-1T, Sspon.01G0052330-1P, Sspon.03G0042680-1C, Sspon.03G0042680-2D, Sspon.01G0052330-1C
Followed by: step 8

Step 3. indole-3-pyruvate+O2+NADPH+H+->indole-3-acetate+CO2+NADP++H2O
Reaction: indole-3-pyruvate + O2 + NADPH + H+ → IAA + CO2 + NADP+ + H2O
Compartment: cytosol
Where:
  IAA = indole-3-acetic acid

Step 4. Aromatic-L-amino-acid decarboxylase
Reaction: L-Trp → CO2 + tryptamine
Compartment: cytosol
Enzyme or catalyst: Tryptophan decarboxylase, aromatic-L-amino-acid decarboxylase activity (EC 4.1.1.28)
Where:
  Tryptophan decarboxylase = any of Homologues of Tryptophan decarboxylase (LOC_OS05G43510.1), Sspon.03G0005540-3D, Homologues of Tryptophan decarboxylase (LOC_OS10G26110.1), Homologues of Tryptophan decarboxylase (LOC_OS08G04540.1)
  Homologues of Tryptophan decarboxylase (LOC_OS05G43510.1) = any of Sspon.07G0030410-2D, Sspon.07G0030410-1C
  Homologues of Tryptophan decarboxylase (LOC_OS10G26110.1) = any of Sspon.03G0017480-2D, Sspon.03G0017480-1A
  Homologues of Tryptophan decarboxylase (LOC_OS08G04540.1) = any of Sspon.06G0030640-1P, Sspon.06G0034530-1D, Sspon.06G0011670-2B, Sspon.06G0011670-1A
Followed by: step 5, step 6
Leads on, in another pathway, to: Strictosidine synthase (in Secologanin and strictosidine biosynthesis)

Step 5. tryptamine+H2O+O2->ammonia+indole acetaldehyde+H2O2
Reaction: tryptamine + H2O + O2 → NH3 + indole acetaldehyde + H2O2
Compartment: cytosol
Enzyme or catalyst: Homologues of Amine oxidase, primary methylamine oxidase activity (EC 1.4.3.21)
Where:
  Homologues of Amine oxidase = any of Sspon.02G0004720-2B, Sspon.02G0004710-4D
Followed by: step 8

Step 6. tryptamine+O2+NADPH->N-hydroxyl-tryptamine+H2O+NADP+
Reaction: tryptamine + O2 + NADPH + H+ → N-hydroxyl-tryptamine + H2O + NADP+
Compartment: cytosol
Enzyme or catalyst: YUCCA like, oxidoreductase activity, acting on paired donors, with incorporation or reduction of molecular oxygen, NAD(P)H as one donor, and incorporation of one atom of oxygen (EC 1.14.13)
Where:
  YUCCA like = any of Sspon.03G0010320-1A, Homologues of flavin monooxygenase (LOC_OS01G53200.1)
  Homologues of flavin monooxygenase (LOC_OS01G53200.1) = any of Sspon.03G0007120-2T, Sspon.03G0007120-2D, Sspon.03G0007120-1A

Step 7. L-tryptophan+NADPH+O2->indole-3-acetaldoxime+CO2+NADP++H2O
Reaction: L-Trp + NADPH + H+ + O2 → indole-3-acetaldoxime + CO2 + NADP+ + H2O
Compartment: cytosol
Enzyme or catalyst: Homologues of Tryptophan monooxygenase (LOC_OS04G08828.1), tryptophan N-monooxygenase activity (EC 1.14.14.156)
Where:
  indole-3-acetaldoxime = indol-3-ylacetaldehyde oxime
  Homologues of Tryptophan monooxygenase (LOC_OS04G08828.1) = any of Sspon.01G0022120-1A, Sspon.01G0022110-1A, Sspon.01G0022110-3C
Followed by: step 9, step 8

Step 8. Indole-3-acetaldehyde oxidase
Reaction: indole acetaldehyde + O2 + H2O → IAA + H2O2
Compartment: cytosol
Enzyme or catalyst: Indole-3-acetaldehyde oxidase, indole-3-acetaldehyde oxidase activity (EC 1.2.3.7)
Where:
  Indole-3-acetaldehyde oxidase = any of Homologues of Indole-3-acetaldehyde oxidase (LOC_OS07G18120.1), Homologues of Indole-3-acetaldehyde oxidase (LOC_OS10G04860.1)
  Homologues of Indole-3-acetaldehyde oxidase (LOC_OS07G18120.1) = any of Sspon.02G0020760-1A, Sspon.02G0040260-1B, Sspon.02G0020750-1A
  Homologues of Indole-3-acetaldehyde oxidase (LOC_OS10G04860.1) = any of Sspon.01G0030000-1A, Sspon.01G0030020-1P, Sspon.01G0029940-1P, Sspon.01G0029940-2P

Step 9. indole-3-acetaldoxime->indole-3-acetonitrile+H2O
Reaction: indole-3-acetaldoxime → indole-3-acetonitrile + H2O
Compartment: cytosol
Enzyme or catalyst: Homologues of Indole-3-acetaldoxime dehydratase (LOC_OS01G12760.1), indoleacetaldoxime dehydratase activity (EC 4.8.1.3)
Where:
  Homologues of Indole-3-acetaldoxime dehydratase (LOC_OS01G12760.1) = any of Sspon.03G0024680-1P, Sspon.03G0024680-1T, Sspon.03G0024680-2D

Genes (42): Sspon.01G0022110-1A, Sspon.01G0022110-3C, Sspon.01G0022120-1A, Sspon.01G0029940-1P, Sspon.01G0029940-2P, Sspon.01G0030000-1A, Sspon.01G0030020-1P, Sspon.01G0052330-1C, Sspon.01G0052330-1P, Sspon.01G0052330-1T, Sspon.02G0004710-4D, Sspon.02G0004720-2B, Sspon.02G0020750-1A, Sspon.02G0020760-1A, Sspon.02G0040260-1B, Sspon.02G0046300-1C, Sspon.02G0046300-1P, Sspon.02G0046300-2D, Sspon.03G0005540-3D, Sspon.03G0007120-1A, Sspon.03G0007120-2D, Sspon.03G0007120-2T, Sspon.03G0010320-1A, Sspon.03G0017480-1A, Sspon.03G0017480-2D, Sspon.03G0021200-1A, Sspon.03G0021200-2B, Sspon.03G0021200-3C, Sspon.03G0024680-1P, Sspon.03G0024680-1T, Sspon.03G0024680-2D, Sspon.03G0036240-1B, Sspon.03G0036240-3D, Sspon.03G0042680-1C, Sspon.03G0042680-2D, Sspon.06G0011670-1A, Sspon.06G0011670-2B, Sspon.06G0030640-1P, Sspon.06G0034530-1D, Sspon.07G0005790-2B, Sspon.07G0030410-1C, Sspon.07G0030410-2D